CTP biosynthesis via salvage pathway in Kryptolebias marmoratus

Class: Pyrimidine metabolism. Proteins placed by automatic annotation (unreviewed entries).

Sub-pathway: CTP from cytidine
Step 1 of 3: uridine/cytidine kinase (EC 2.7.1.48). Genes: ENSKMAG00000005551.1 (A0A3Q2ZU71), ENSKMAG00000010542.1 (A0A3Q3ADB9), ENSKMAG00000012696.1 (A0A3Q3AL40), ENSKMAG00000017668.1 (A0A3Q3B4A8)
  uridine + ATP = UMP + ADP + H(+) [RHEA:16825]
  cytidine + ATP = CMP + ADP + H(+) [RHEA:24674]
Step 1 of 3: uridine/cytidine kinase (EC 2.7.1.48). Genes: ENSKMAG00000005668.1 (A0A3Q2ZUN5), ENSKMAG00000005551.1 (A0A3Q2ZVW1), ENSKMAG00000017668.1 (A0A3Q3B342)
  cytidine + ATP = CMP + ADP + H(+) [RHEA:24674]
  uridine + ATP = UMP + ADP + H(+) [RHEA:16825]
